Fatty acid biosynthesis in Pseudoalteromonas porphyrae

Class: Lipid metabolism. Proteins placed by automatic annotation (unreviewed entries).

Member: enoyl-[acyl-carrier-protein] reductase (NADH) (EC 1.3.1.9); trans-2-enoyl-CoA reductase (NAD(+)) (EC 1.3.1.44). Genes: fabV (ADS77_07275, A0A0N1MV51)
  a 2,3-saturated acyl-[ACP] + NAD(+) = a (2E)-enoyl-[ACP] + NADH + H(+) [RHEA:10240]
  a 2,3-saturated acyl-CoA + NAD(+) = a (2E)-enoyl-CoA + NADH + H(+) [RHEA:18177]
Member: beta-ketoacyl-[acyl-carrier-protein] synthase III (EC 2.3.1.180). Genes: fabH (ADS77_09235, A0A0N0LZZ2)
  malonyl-[ACP] + acetyl-CoA + H(+) = 3-oxobutanoyl-[ACP] + CO2 + CoA [RHEA:12080]
Member: 3-hydroxyacyl-[acyl-carrier-protein] dehydratase (EC 4.2.1.59); trans-2-decenoyl-[acyl-carrier-protein] isomerase (EC 5.3.3.14). Genes: fabA (ADS77_06725, A0A0N1MVC8)
  a (3R)-hydroxyacyl-[ACP] = a (2E)-enoyl-[ACP] + H2O [RHEA:13097]
  (3R)-hydroxydecanoyl-[ACP] = (2E)-decenoyl-[ACP] + H2O [RHEA:41860]
  (2E)-decenoyl-[ACP] = (3Z)-decenoyl-[ACP] [RHEA:23568]
Member: 3-oxoacyl-[acyl-carrier-protein] reductase (EC 1.1.1.100). Genes: fabG (ADS77_06050, A0A0N0M0M8)
  a (3R)-hydroxyacyl-[ACP] + NADP(+) = a 3-oxoacyl-[ACP] + NADPH + H(+) [RHEA:17397]
Member: beta-ketoacyl-[acyl-carrier-protein] synthase I (EC 2.3.1.41). Genes: ADS77_14075 (A0A0N1EIZ2)
  a fatty acyl-[ACP] + malonyl-[ACP] + H(+) = a 3-oxoacyl-[ACP] + holo-[ACP] + CO2 [RHEA:22836]
  (3Z)-decenoyl-[ACP] + malonyl-[ACP] + H(+) = 3-oxo-(5Z)-dodecenoyl-[ACP] + holo-[ACP] + CO2 [RHEA:54940]
Member: beta-ketoacyl-[acyl-carrier-protein] synthase I (EC 2.3.1.41); beta-ketoacyl-[acyl-carrier-protein] synthase II (EC 2.3.1.179). Genes: ADS77_06060 (A0A0N1MUT1)
  a fatty acyl-[ACP] + malonyl-[ACP] + H(+) = a 3-oxoacyl-[ACP] + holo-[ACP] + CO2 [RHEA:22836]
  (9Z)-hexadecenoyl-[ACP] + malonyl-[ACP] + H(+) = 3-oxo-(11Z)-octadecenoyl-[ACP] + holo-[ACP] + CO2 [RHEA:55040]
Other members. Genes: acpP (ADS77_12545, A0A0N0LZ70), ADS77_12470 (A0A0N0LZN7), acpP (ADS77_06055, A0A0N0M161), ADS77_12485 (A0A0N1EJX4), ADS77_02890 (A0A0N1ENP1)
